Chorismate biosynthesis in Tolumonas osonensis

Class: Metabolic intermediate biosynthesis. Proteins placed by automatic annotation (unreviewed entries).

Sub-pathway: chorismate from D-erythrose 4-phosphate and phosphoenolpyruvate
Step 1 of 7: 3-deoxy-7-phosphoheptulonate synthase (EC 2.5.1.54). Genes: HNR75_001632 (A0A841G9A2), HNR75_001646 (A0A841G9L3)
  D-erythrose 4-phosphate + phosphoenolpyruvate + H2O = 7-phospho-2-dehydro-3-deoxy-D-arabino-heptonate + phosphate [RHEA:14717]
Step 2 of 7: 3-dehydroquinate synthase (EC 4.2.3.4). Genes: aroB (HNR75_001091, A0A841GBA6)
  7-phospho-2-dehydro-3-deoxy-D-arabino-heptonate = 3-dehydroquinate + phosphate [RHEA:21968]
Step 3 of 7: 3-dehydroquinate dehydratase (EC 4.2.1.10). Genes: aroQ (HNR75_000961, A0A841GAW5)
  3-dehydroquinate = 3-dehydroshikimate + H2O [RHEA:21096]
Step 4 of 7: shikimate dehydrogenase (NADP(+)) (EC 1.1.1.25). Genes: aroE (HNR75_002993, A0A841GK32)
  shikimate + NADP(+) = 3-dehydroshikimate + NADPH + H(+) [RHEA:17737]
Step 5 of 7: shikimate kinase (EC 2.7.1.71). Genes: aroK (HNR75_001092, A0A841GK86)
  shikimate + ATP = 3-phosphoshikimate + ADP + H(+) [RHEA:13121]
Step 6 of 7: 3-phosphoshikimate 1-carboxyvinyltransferase (EC 2.5.1.19). Genes: aroA (HNR75_001658, A0A841GLS6)
  3-phosphoshikimate + phosphoenolpyruvate = 5-O-(1-carboxyvinyl)-3-phosphoshikimate + phosphate [RHEA:21256]
Step 7 of 7: chorismate synthase (EC 4.2.3.5). Genes: aroC (HNR75_001297, A0A841GJK8)
  5-O-(1-carboxyvinyl)-3-phosphoshikimate = chorismate + phosphate [RHEA:21020]
